Organism: Elaeis guineensis
Source: PlantRegMap (part 2 of 2)
Method: promoter scan with the factor's binding motif, no further support

Genes with the motif in their promoter, continued:
LOC105058625 LOC105041548 LOC105038911 LOC105058701 LOC105057202 LOC105055351 TRNAA-AGC LOC105049261 LOC105048363 LOC105045047 LOC105052750 LOC105052557 LOC105036424 LOC105039083 LOC105049470 LOC105045689 LOC105043299 LOC105044682 LOC105041344 LOC105032084 LOC105050544 LOC105034312 LOC105059877 LOC105054532 LOC105050164
LOC105050473 LOC105056862 LOC105033724 LOC105036015 LOC105040501 LOC105040281 LOC105043625 LOC105059686 LOC105037937 LOC105047916 LOC105048169 LOC105043262 LOC105048864 LOC105056436 LOC105042262 LOC105033567 LOC105052015 LOC105052021 LOC105032187 LOC105042289 LOC105057761 LOC105039433 LOC105034035 LOC105053392 LOC105041908
LOC105034136 LOC105039352 LOC105054693 LOC105036875 LOC105045103 LOC105044330 LOC105059486 LOC105039726 LOC105060786 LOC105036506 LOC105048032 LOC105051481 LOC105049916 LOC105032936 LOC105053481 LOC105060523 LOC105042186 LOC105061278 LOC105034500 LOC105046428 LOC105037572 LOC105040389 LOC105034249 LOC105035438 LOC105055116
LOC105054649 LOC105046258 LOC105036671 LOC105055371 LOC105051924 LOC105053532 LOC105061299 LOC105051963 LOC105058439 LOC105056611 LOC105048674 LOC105051262 LOC105053568 LOC105047870 LOC105052275 LOC105060484 LOC105040719 LOC105032059 LOC105056780 LOC105058308 LOC105048464 LOC105033988 LOC105033112 LOC105056031 LOC105033495
LOC105046476 LOC105055832 LOC105041792 LOC105056635 LOC105049861 LOC105045677 LOC105039186 LOC105043859 LOC105043563 LOC105057114 LOC105033753 LOC105055923 LOC105034755 LOC105058893 LOC105050339 LOC105052920 LOC105042233 LOC105049262 LOC105060687 LOC105034926 LOC105052186 LOC105047405 LOC105055691 LOC105045384 LOC105053604
LOC105039799 LOC105037983 LOC105036068 LOC105035480 LOC105052803 LOC105043277 LOC105055164 LOC105042819 LOC105051178 LOC105032140 LOC105060023 LOC105059113 LOC105048954 LOC105054094 LOC105039203 LOC105033761 LOC105042588 LOC105043945 LOC105032772 LOC105042201 LOC105034352 LOC105054419 LOC105039840 LOC105059489 LOC105057376
LOC105040487 LOC105035272 LOC105038179 LOC105042172 LOC105060158 LOC105058898 LOC105052866 LOC105035665 LOC105035653 LOC105046054 rpl20 LOC105048760 LOC105053878 LOC105043472 LOC105032979 LOC105057789 LOC105059495 LOC105048504 LOC105052716 LOC105061142 LOC105061318 LOC105061121 LOC105053996 LOC105053817 LOC105054040
LOC105041288 LOC105057313 LOC105042962 LOC105045236 LOC105044423 LOC105054170 LOC105035436 LOC105055726 LOC105032959 LOC105057078 LOC105059579 LOC105044219 LOC105035619 LOC105032585 LOC105042245 LOC105050849 TRNAE-UUC LOC105053415 LOC105036468 LOC105045735 LOC105058961 LOC105048175 LOC105038300 LOC105050839 LOC105053233
LOC105050349 TRNAV-UAC LOC105034258 LOC105056570 LOC105055559 LOC105046713 LOC105040205 LOC105061500 LOC105039019 LOC105053954 LOC105060846 LOC105049904 LOC105037850 LOC105059908 LOC105055786 LOC105041038 LOC105047691 LOC105033702 LOC105060395 LOC105056953 LOC105049362 LOC105053024 LOC105061481 LOC105044841 LOC105057312
LOC105033095 LOC105041653 LOC105059905 LOC105034197 LOC105036917 LOC105051545 LOC105047182 LOC105036115 LOC105038859 LOC105059008 LOC105055014 LOC105060766 LOC105049269 LOC105049097 LOC105035403 LOC105041855 LOC105055412 LOC105041901 LOC105035154 LOC105051121 LOC105053321 LOC105046465 LOC105046043 LOC105038625 LOC105050312
LOC105052354 LOC105060249 LOC105042813 LOC105047003 LOC105037391 LOC105045867 LOC105061131 LOC105047903 LOC105061354 LOC105037267 LOC105046131 LOC105043667 LOC105056280 LOC105042381 LOC105049050 LOC105047213 LOC105054189 LOC105043151 LOC105045613 LOC105039716 LOC105050169 LOC105035536 LOC105047803 LOC105035906 LOC105052909
LOC105054831 LOC105041248 LOC105035379 LOC105049090 LOC105040345 LOC105032457 LOC105051818 LOC105052625 LOC105032021 LOC105057628 LOC105037929 LOC105043986 LOC105049617 LOC105055670 LOC105036385 LOC105041717 LOC105052936 LOC105049360 LOC105045958 LOC105056083 LOC105039990 LOC105054067 LOC105056926 LOC105059704 LOC105060152
LOC105056394 LOC105052406 LOC105057726 LOC105051122 LOC105043672 LOC105033986 LOC105051371 LOC105039212 LOC105046930 LOC105053386 LOC105051876 LOC105056799 LOC105045716 LOC105050511 LOC105059749 LOC105053827 LOC105044066 LOC105048788 LOC105040016 LOC105059829 LOC105045564 LOC105053990 LOC105036459 LOC105057964 LOC105044908
LOC105035697 LOC105050514 LOC105044444 LOC105058490 LOC105049616 LOC105060909 LOC105047356 LOC105056053 LOC105043357 LOC105054646 LOC105056993 LOC105039154 LOC105054849 LOC105048700 LOC105059964 LOC105051503 LOC105040401 LOC105039056 LOC105055181 LOC105052646 LOC105047993 LOC105034592 LOC105039358 LOC105033197 trnE-UUC
LOC105057173 LOC105033520 LOC105059306 LOC105036042 LOC105037055 LOC105045034 LOC105037545 LOC105060568 LOC105039991 LOC105037953 LOC105057198 LOC105060701 LOC105043736 LOC105039022 LOC105040025 LOC105061570 LOC105039044 LOC105045828 LOC105054924 LOC105032515 LOC105039142 LOC105053620 LOC105042578 LOC105036694 LOC105045338
LOC105035711 LOC105037974 LOC105060011 LOC105040562 LOC105051157 LOC105049179 LOC105048903 LOC105032670 LOC105033765 LOC105057602 LOC105060226 LOC105060356 LOC105043916 LOC105057683 LOC105042094 LOC105038433 LOC105044936 LOC105042414 LOC105052541 LOC105043890 LOC105034653 LOC105052726 LOC105054824 LOC105056684 LOC105056528
LOC105049021 LOC105038412 LOC105050091 LOC105046221 LOC105046490 LOC105053482 LOC105055352 LOC105049460 LOC105054260 LOC105038185 LOC105038958 LOC105032623 LOC105057000 LOC105038514 LOC105051068 rpl33 LOC105040988 LOC105052999 LOC105048727 LOC105056928 LOC105035044 LOC105050155 LOC105046743 LOC105059154 LOC105035314
LOC105051986 LOC105032923 LOC105032646 LOC105052521 LOC105052763 LOC105035320 LOC105043082 LOC105059372 LOC105039905 LOC105052872 LOC105054152 LOC105036680 LOC105048037 LOC105034734 LOC105056957 LOC105033755 LOC105061348 LOC105040636 LOC105059264 LOC105060502 LOC105044557 LOC105046905 LOC105057035 LOC105037218 LOC105056935
LOC105050242 LOC105061402 LOC105032127 LOC105043978 LOC105035412 LOC105060101 LOC105033217 LOC105039256 LOC105037881 LOC105038352 LOC105033371 LOC105040299 LOC105034725 LOC105060354 LOC105051380 LOC105049458 LOC105042465 LOC105041411 LOC105047695 LOC105049983 LOC105046918 LOC105055665 TRNAR-CCU LOC105049276 LOC105039238
LOC105058330 LOC105055224 LOC105060478 LOC105056318 LOC105047151 LOC105044982 ndhC LOC105033300 LOC105045800 LOC105050487 LOC105056599 LOC105055448 LOC105037709 LOC105051030 LOC105056654 LOC105035083 LOC105047739 LOC105051559 LOC105049038 LOC105058874 LOC105057940 LOC105060409 LOC105047611 LOC105038585 LOC105045926
LOC105060337 LOC105047388 LOC105041577 LOC105043618 LOC105048226 LOC105048742 LOC105033532 LOC105061311 LOC105036778 LOC105040740 LOC105058140 LOC105059045 LOC105053109 LOC105041013 LOC105038138 LOC105054793 LOC105048858 LOC105061067 LOC105039548 TRNAL-UAG LOC105060812 LOC105059676 LOC105039181 LOC105056873 LOC105036317
LOC105061058 LOC105043222 LOC105042359 LOC105055623 LOC105047360 LOC105048005 LOC105051350 LOC105040036 LOC105052046 LOC105060897 LOC105045936 LOC105057247 LOC105055065 LOC105059618 LOC105049197 LOC105036342 LOC105035529 LOC105047127 LOC105049658 LOC105047315 LOC105051834 LOC105051931 LOC105037203 LOC105054422 LOC105060951
LOC105056945 LOC105059934 LOC105046269 LOC105041256 LOC105049311 LOC105054123 LOC105053245 LOC105032413 LOC105045535 LOC105061077 LOC105055711 LOC105061547 LOC105050044 LOC105034111 LOC105039533 LOC105059895 LOC105043949 LOC105047776 LOC105055243 LOC105045561 LOC105056488 LOC105049662 LOC105042823 LOC105061234 LOC105060821
LOC105055757 LOC105035097 LOC105052903 LOC105054930 LOC105048854 LOC105033339 LOC105053553 LOC105053669 LOC105049321 LOC105039719 LOC105053820 LOC105032686 LOC105049481 LOC105048326 LOC105056751 LOC105034234 LOC105049414 LOC105039287 LOC105050276 LOC105033503 LOC105045678 LOC105035715 LOC105050486 LOC105060817 LOC105050879
LOC105039751 LOC105060446 LOC105042209 LOC105049941 LOC105052070 LOC105061164 LOC105042870 LOC105045392 LOC105041951 LOC105044771 LOC105032321 LOC105050212 LOC105059201 LOC105051994 LOC105053375 LOC105036727 LOC105035096 LOC105059100 LOC105032643 LOC105037170 LOC105043854 LOC105049880 LOC105060241 LOC105034821 LOC105055631
LOC105058543 LOC105044519 LOC105060958 LOC105049644 LOC105049220 LOC105039471 LOC105036337 LOC105035608 LOC105051941 LOC105043574 TRNAC-GCA LOC105039343 LOC105038805 LOC105054854 LOC105042656 LOC105047760 LOC105033313 LOC105046692 LOC105050057 LOC105047620 LOC105058765 LOC105032764 LOC105049604 LOC105057855 LOC105033188
LOC105033624 LOC105036119 LOC105035285 LOC105059216 LOC105035864 LOC105045300 LOC105038069 LOC105050430 LOC105034895 LOC105053607 LOC105033991 LOC105034634 LOC105037237 LOC105037090 LOC105038656 LOC105048492 LOC105053141 LOC105055063 LOC105047515 LOC105057199 LOC105039261 LOC105052864 LOC105057045 LOC105050800 LOC105059127
LOC105040860 LOC105057841 LOC105058494 LOC105042190 LOC105042230 LOC105045407 LOC105038370 LOC105053967 LOC105056438 LOC105033079 LOC105059055 LOC105043272 TRNAV-AAC LOC105048694 LOC105040364 LOC105054976 LOC105061030 LOC105050392 LOC105053291 LOC105056454 LOC105055502 LOC105060528 LOC105053118 LOC105059949 LOC105049844
LOC105038643 LOC105058463 LOC105059634 LOC105046442 LOC105060242 LOC105034101 LOC105042222 LOC105054461 LOC105059520 LOC105043281 LOC105041230 LOC105032368 LOC105054176 LOC105054618 LOC105050466 LOC105040226 LOC105033950 LOC105042974 LOC105058818 LOC105047838 LOC105034126 LOC105040506 LOC105053813 LOC105042587 LOC105033484
LOC105057013 LOC105060085 LOC105050728 LOC105036696 LOC105036984 LOC105043319 LOC105057524 LOC105049998 LOC105047992 LOC105061173 LOC105039323 LOC105032090 LOC105032803 LOC105050682 LOC105045650 LOC105058147 LOC105045216 LOC105036003 LOC105048158 LOC105060001 LOC105035497 LOC105047980 LOC105042808 LOC105046953 LOC105051910
LOC105057845 LOC105038097 LOC105038731 LOC105043024 LOC105053789 LOC105050960 LOC105035132 LOC105060643 LOC105055955 LOC105038664 LOC105058404 LOC105048245 LOC105043944 LOC105031982 LOC105041097 LOC105056782 LOC105037085 LOC105033716 LOC105050171 LOC105060424 LOC105031943 LOC105036422 LOC105055772 LOC105048443 LOC105041460
LOC105032738 LOC105056908 LOC105053400 LOC105060719 LOC105053777 LOC105057209 LOC105056289 LOC105050483 LOC105059163 LOC105039490 LOC105041803 LOC105036549 LOC105054695 LOC105041270 LOC105046272 LOC105040260 LOC105052494 LOC105048461 LOC105048771 LOC105038977 LOC105047132 LOC105053503 LOC105044202 LOC105045893 LOC105056771
LOC105058735 LOC105032508 LOC105037341 LOC105057192 LOC105052073 LOC105041603 LOC105052748 LOC105052611 LOC105051985 LOC105049953 LOC105051532 LOC105047070 LOC105046460 LOC105033330 LOC105059285 LOC105044824 LOC105033910 LOC105050438 LOC105046372 LOC105041823 LOC105059598 LOC105039315 LOC105045339 LOC105057486 LOC105055849
LOC105058409 LOC105045362 LOC105055420 LOC105043963 LOC105032690 LOC105039805 LOC105041318 LOC105044709 LOC105046647 LOC105048953 LOC105043367 LOC105049286 LOC105047231 LOC105057569 LOC105053637 LOC105060828 LOC105060656 LOC105036636 LOC105040621 LOC105042882 LOC105038422 LOC105053062 LOC105032942 LOC105051808 LOC105049527
LOC105052573 LOC105056343 LOC105057907 LOC105044014 LOC105055936 LOC105034001 LOC105050165 LOC105038256 LOC105034731 LOC105046184 LOC105055418 LOC105042325 LOC105051689 LOC105036910 LOC105051143 LOC105044454 LOC105055021 LOC105039269 TRNAI-AAU LOC105043403 LOC105033625 LOC105041198 LOC105058331 LOC105045554 LOC105053734
LOC105052373 TRNAT-AGU LOC105053505 LOC105044201 LOC105059299 LOC105050162 LOC105050912 LOC105037392 LOC105061018 LOC105052813 LOC105052467 LOC105038558 LOC105053520 LOC105036043 LOC105056160 LOC105039319 LOC105061581 LOC105042258 LOC105041656 LOC105043473 LOC105055661 LOC105049710 LOC105035569 LOC105053869 LOC105051198
LOC105046163 LOC105035323 LOC105056179 LOC105060094 LOC105051959 LOC105055489 LOC105051444 LOC105052805 LOC105057647 LOC105058539 LOC105042077 LOC105032523 LOC105047457 LOC105032733 LOC105043950 LOC105051686 LOC105049260 LOC105039594 LOC105033959 LOC105046271 LOC105046432 LOC105034492 LOC105057367 LOC105052215 LOC105032249
LOC105058918 LOC105053824 LOC105056402 LOC105044727 LOC105034906 LOC105043389 trnR-ACG LOC105038305 LOC105059198 LOC105050277 LOC105058960 LOC105055275 LOC105042960 LOC105043113 LOC105032459 LOC105049599 LOC105032438 LOC105044185 LOC105046607 LOC105058507 LOC105059714 TRNAN-GUU LOC105057412 LOC105060231 LOC105047239
LOC105058214 LOC105059315 LOC105060865 LOC105060230 LOC105048183 LOC105044669 LOC105054301 LOC105048495 LOC105057237 LOC105048670 LOC105048781 LOC105051867 LOC105054035 LOC105059897 LOC105037199 LOC105053083 LOC105051777 LOC105060838 LOC105043966 LOC105052738 LOC105045173 LOC105060558 LOC105055891 LOC105045160 LOC105032182
LOC105053033 LOC105032530 LOC105059776 LOC105056598 LOC105047680 LOC105055362 LOC105047270 LOC105059487 LOC105041636 LOC105035312 LOC105043442 LOC105055169 LOC105039476 LOC105042890 LOC105037544 LOC105037838 LOC105037448 LOC105040916 LOC105058207 LOC105043205 LOC105038620 LOC105058129 LOC105060535 LOC105061024 LOC105042314
LOC105061282 LOC105058283 LOC105052396 LOC105043941 LOC105043842 LOC105038372 LOC105039964 LOC105052621 LOC105053232 LOC105036462 LOC105042579 LOC105048543 LOC105049287 LOC105044937 LOC105047147 LOC105047291 LOC105032317 LOC105050537 LOC105055574 LOC105054124 LOC105042916 LOC105032339 LOC105051303 LOC105060647 LOC105046289
LOC105040514 LOC105060189 LOC105051233 LOC105034675 LOC105043230 LOC105037005 LOC105055837 LOC105050969 LOC105055619 LOC105039483 LOC105032591 LOC105048616 LOC105057002 LOC105047247 LOC105058025 LOC105058934 LOC105059832 LOC105050546 LOC105058468 LOC105057132 LOC105054559 LOC105032695 LOC105032150 LOC105050481 LOC105045073
LOC105050224 LOC105050972 LOC105050384 LOC105049393 LOC105044306 LOC105035006 LOC105036377 LOC105061420 LOC105054000 LOC105052665 LOC105047817 LOC105059706 LOC105042595 LOC105060303 LOC105051432 LOC105052671 LOC105058310 LOC105060126 LOC105032261 LOC105033909 LOC105040354 LOC105045182 LOC105054144 LOC105036285 LOC105034963
LOC105059182 LOC105059973 LOC105041628 LOC105055710 LOC105061556 LOC105033748 LOC105046045 LOC105051003 LOC105040409 LOC105055051 LOC105039943 LOC105046196 LOC105032171 LOC105053449 LOC105051487 LOC105039975 LOC105056332 LOC105039671 LOC105044096 LOC105050478 LOC105040004 LOC105038417 LOC105033789 LOC105055597 LOC105059565
LOC105060480 LOC105045033 LOC105053972 LOC105052544 LOC105046565 LOC105044799 LOC105052593 LOC105046701 LOC105054198 LOC105045916 LOC105048207 LOC105039523 LOC105061503 LOC105043599 LOC105052435 LOC105039781 LOC105049789 LOC105042780 LOC105041888 LOC105049444 LOC105056099 LOC105035449 LOC105056500 LOC105035228 LOC105042491
LOC105057094 LOC105036974 LOC105037603 LOC105036473 LOC105032652 LOC105047892 LOC105047761 LOC105039395 LOC105046862 LOC105034784 LOC105059639 LOC105047286 LOC105034332 LOC105053246 LOC105039944 LOC105043928 LOC105036777 LOC105061531 LOC105053437 LOC105053256 LOC105038192 LOC105056415 LOC105057334 LOC105057477 LOC105050525
LOC105058715 LOC105038411 LOC105043976 LOC105053647 LOC105057660 LOC105039707 LOC105032272 LOC105052159 LOC105036858 LOC105050411 LOC105059564 LOC105055621 LOC105058696 LOC105043872 LOC105049141 LOC105061550 LOC105040158 LOC105041820 LOC105037637 LOC105056013 trnL-UAG LOC105060086 LOC105046282 LOC105046191 LOC105056645
LOC105058879 LOC105051951 LOC105049267 LOC105039356 LOC105048547 LOC105038985 LOC105038136 LOC105048527 LOC105042126 LOC105043461 LOC105033775 LOC105045922 LOC105050018 LOC105042214 LOC105058503 LOC105051160 LOC105043425 LOC105049202 LOC105046679 LOC105032895 LOC105041578 LOC105043286 LOC105038492 LOC105041902 LOC105042112
LOC105049448 LOC105041443 LOC105039877 LOC105043214 LOC105058669 LOC105060695 LOC105034724 LOC105044586 LOC105052154 LOC105041190 LOC105055317 LOC105032600 LOC105052752 LOC105032018 LOC105044481 LOC105048979 LOC105057733 LOC105039695 LOC105046421 LOC105057096 LOC105058078 LOC105057970 LOC105034310 LOC105051773 LOC105049766
LOC105042192 LOC105050462 LOC105053818 LOC105041203 LOC105038447 LOC105045499 LOC105047516 LOC105046942 LOC105050108 LOC105061237 LOC105038727 LOC105032734 LOC105045038 LOC105035656 LOC105047250 LOC105049899 LOC105049810 LOC105034041 LOC105034228 LOC105040234 LOC105033729 LOC105045560 LOC105048830 LOC105045468 LOC105038195
LOC105040295 LOC105058600 LOC105035308 LOC105043874 LOC105039534 LOC105037161 LOC105032590 LOC105042136 LOC105053846 LOC105047381 LOC105056455 LOC105056338 LOC105060306 TRNAM-CAU LOC105032982 LOC105047260 LOC105041176 LOC105038520 LOC105052906 LOC105047401 LOC105049591 LOC105038509 LOC105043042 LOC105032212 LOC105036635
LOC105034705 LOC105053268 LOC105035129 LOC105038391 LOC105038602 LOC105040511 LOC105046697 LOC105040419 LOC105033982 LOC105045247 LOC105059638 LOC105056345 LOC105052270 LOC105044336 LOC105046179 LOC105052233 LOC105049280 LOC105050893 LOC105032849 LOC105044869 LOC105060518 LOC105042147 LOC105055863 LOC105049689 LOC105042408
LOC105059284 LOC105049455 LOC105043922 LOC105057183 LOC105052965 LOC105057265 LOC105047831 LOC105053988 LOC105046137 LOC105049509 TRNAH-GUG LOC105059983 LOC105041868 LOC105059843 LOC105050232 LOC105056079 LOC105033209 LOC105034008 LOC105060156 LOC105045531 LOC105040906 LOC105032287 LOC105055882 LOC105051364 LOC105032552
LOC105033602 LOC105040509 psaI LOC105053555 LOC105055329 LOC105040525 LOC105039455 LOC105056906 LOC105056917 LOC105045246 LOC105056196 LOC105042892 LOC105054571 LOC105039121 LOC105051833 LOC105032995 LOC105038645 LOC105049404 LOC105032809 TRNAQ-CUG LOC105038502 LOC105056895 LOC105031936 LOC105041681 LOC105047938
LOC105037639 LOC105041856 LOC105033243 LOC105049663 LOC105031964 LOC105039954 LOC105033737 LOC105040087 LOC105058944 LOC105044098 LOC105043289 LOC105036983 LOC105054172 LOC105044250 LOC105052761 LOC105050779 LOC105050929 LOC105041834 LOC105054395 LOC105046922 LOC105044221 LOC105049934 LOC105050762 LOC105032575 LOC105042762
LOC105039288 LOC105039529 LOC105049086 LOC105032489 LOC105056656 LOC105056184 LOC105040519 LOC105054919 LOC105038309 LOC105033054 LOC105043586 LOC105038650 LOC105045200 LOC105059473 LOC105043712 LOC105051454 LOC105047639 LOC105055401 LOC105045988 LOC105035419 LOC105049809 LOC105052542 LOC105052098 LOC105043287 LOC105057810
LOC105045574 LOC105060592 LOC105059700 LOC105053273 LOC105056447 LOC105051293 LOC105035542 LOC105044878 LOC105038264 LOC105045933 LOC105032723 LOC105040001 LOC105032861 LOC105035339 LOC105060499 LOC105041178 LOC105034243 LOC105047798 LOC105053333 LOC105056739 LOC105057650 LOC105038804 LOC105052449 LOC105048907 LOC105059544
LOC105033806 LOC105057928 LOC105045818 LOC105057780 LOC105046598 LOC105044385 LOC105034114

Regulon: LOC105058552 targets
Product: cyclic dof factor 1
